MapMan bin: Protein homeostasis > autophagy > nucleation complexes > regulatory kinase component VPS15
Species: Erigeron canadensis
Database: MapMan bin assignment (PLAZA 5.0)
Identifier: 19.3.2.4
Parent bin: Protein homeostasis > autophagy > nucleation complexes

Genes assigned to this bin (1):
- ECA240G2374
